FAD biosynthesis in Kosakonia oryzendophytica

Class: Cofactor biosynthesis. Proteins placed by automatic annotation (unreviewed entries).

Sub-pathway: FAD from FMN
Step 1 of 1: FAD synthase (EC 2.7.7.2); riboflavin kinase (EC 2.7.1.26). Genes: GA0061071_102436 (A0A1C4A5V5)
  FMN + ATP + H(+) = FAD + diphosphate [RHEA:17237]
  riboflavin + ATP = FMN + ADP + H(+) [RHEA:14357]
